# Cytoskeleton organisation > microfilament network > actin-membrane compartment interaction

Organism: Beta vulgaris
Source: MapMan bin assignment (PLAZA 5.0)

Cytoskeleton organisation > microfilament network > actin-membrane compartment interaction > NET-type actin-membrane nexus protein families (7):
EL10Ac1g00994, EL10Ac2g02670, EL10Ac3g06467, EL10Ac5g10519, EL10Ac6g15203, EL10Ac7g15848, EL10Ac7g17385

Identifier: 20.2.5
Parent bin: Cytoskeleton organisation > microfilament network
Child terms with annotated genes: Cytoskeleton organisation > microfilament network > actin-membrane compartment interaction > NET-type actin-membrane nexus protein families (7)
